Organism: Nothocercus nigrocapillus. Proteins placed by automatic annotation (unreviewed entries).

Member: glycine hydroxymethyltransferase (EC 2.1.2.1). Genes: Shmt1 (NOTNIG_R09147, A0A851TCC6)
  (6R)-5,10-methylene-5,6,7,8-tetrahydrofolate + glycine + H2O = (6S)-5,6,7,8-tetrahydrofolate + L-serine [RHEA:15481]
Member: methylenetetrahydrofolate reductase (NADPH) (EC 1.5.1.53); methylenetetrahydrofolate reductase [NAD(P)H] (EC 1.5.1.20). Genes: Mthfr (NOTNIG_R02494, A0A851TKC5)
  (6S)-5-methyl-5,6,7,8-tetrahydrofolate + NADP(+) = (6R)-5,10-methylene-5,6,7,8-tetrahydrofolate + NADPH + H(+) [RHEA:19817]
Member: methenyltetrahydrofolate cyclohydrolase (EC 3.5.4.9); formate--tetrahydrofolate ligase (EC 6.3.4.3). Genes: Mthfd1 (NOTNIG_R01851, A0A851T030)
  (6R)-5,10-methenyltetrahydrofolate + H2O = (6R)-10-formyltetrahydrofolate + H(+) [RHEA:23700]
  (6S)-5,6,7,8-tetrahydrofolate + formate + ATP = (6R)-10-formyltetrahydrofolate + ADP + phosphate [RHEA:20221]
Other members. Genes: Mthfd1l (NOTNIG_R09779, A0A851TLG0)

Pathway: tetrahydrofolate interconversion (one-carbon metabolism) in Nothocercus nigrocapillus.
